Organism: Cucumis sativus
Source: MapMan bin assignment (MapMan store resource 536)

Genes assigned to this bin (3):
- csav3_1g044550
- csav3_6g015410
- csav3_6g037790

MapMan bin: Protein modification > phosphorylation > protein tyrosine phosphatase (PTP) superfamily > atypical PTP phosphatase (PFA-DSP)
Identifier: 18.4.24.4
Parent bin: Protein modification > phosphorylation > protein tyrosine phosphatase (PTP) superfamily
